A KEGG organism pathway
Organism: Pyricularia pennisetigena (Eukaryotes > Fungi > Ascomycetes > Sordariomycetes)
Genes are placed on KEGG's reference pathway by orthology. The organism may not use every step.

Reaction sequence 1 (genes listed for only part of it)
Step 1: Propanoyl-CoA <=> Propenoyl-CoA. Reaction R04432 or R12356. No gene is listed for this step.
Step 2: Propenoyl-CoA <=> 3-Hydroxypropionyl-CoA. 3-Hydroxypropionyl-CoA <=> Propenoyl-CoA + H2O (R03045, EC 4.2.1.17, 4.2.1.-). Catalysed by enoyl-CoA hydratase: PpBr36_00875; multifunctional beta-oxidation protein: PpBr36_02981.
Step 3: 3-Hydroxypropionyl-CoA => 3-Hydroxypropanoate. 3-Hydroxypropanoate + CoA <=> 3-Hydroxypropionyl-CoA + H2O (R03158, EC 3.1.2.4). Catalysed by 3-hydroxyisobutyryl-CoA hydrolase: PpBr36_04489.
Step 4: 3-Hydroxypropanoate <=> 3-Oxopropanoate. 3-Hydroxypropanoate + NAD+ <=> 3-Oxopropanoate + NADH + H+ (R01608, EC 1.1.1.59). Catalysed by 3-hydroxyisobutyrate/3-hydroxypropionate dehydrogenase: PpBr36_01202.
Step 5: 3-Oxopropanoate => Acetyl-CoA. 3-Oxopropanoate + CoA + NAD+ <=> Acetyl-CoA + CO2 + NADH + H+ (R00705, EC 1.2.1.18, 1.2.1.27). Catalysed by malonate-semialdehyde dehydrogenase (acetylating) / methylmalonate-semialdehyde dehydrogenase: PpBr36_01125. Alternatively: 3-Oxopropanoate + CoA + NADP+ <=> Acetyl-CoA + CO2 + NADPH + H+ (R00706, EC 1.2.1.18). Catalysed by malonate-semialdehyde dehydrogenase (acetylating) / methylmalonate-semialdehyde dehydrogenase: PpBr36_01125.

Further reactions
  Oxaloacetate + Propanoyl-CoA <=> 2-Methylcitrate. 2-Methylcitrate + CoA <=> Propanoyl-CoA + Oxaloacetate + H2O (R00931, EC 2.3.3.5). Catalysed by 2-methylcitrate synthase: PpBr36_09827.
  2-Methylcitrate => (Z)-But-2-ene-1,2,3-tricarboxylate. 2-Methylcitrate <=> (Z)-But-2-ene-1,2,3-tricarboxylate + H2O (R04424, EC 4.2.1.79). Catalysed by 2-methylcitrate dehydratase: PpBr36_09235.
  (2S,3R)-3-Hydroxybutane-1,2,3-tricarboxylate <=> Succinate. (2S,3R)-3-Hydroxybutane-1,2,3-tricarboxylate <=> Pyruvate + Succinate (R00409, EC 4.1.3.30). Catalysed by isocitrate/methylisocitrate lyase: PpBr36_03265, PpBr36_09828.
  Propanoyl-CoA <=> Propionyladenylate. Propionyladenylate + CoA <=> AMP + Propanoyl-CoA (R00926, EC 6.2.1.1, 6.2.1.17). Catalysed by acetyl-CoA synthetase: PpBr36_06328; propionyl-CoA synthetase: PpBr36_08456.
  Propionyladenylate <=> Propanoate. ATP + Propanoate <=> Diphosphate + Propionyladenylate (R01354, EC 6.2.1.1, 6.2.1.17). Catalysed by acetyl-CoA synthetase: PpBr36_06328; propionyl-CoA synthetase: PpBr36_08456.
  Thiamin diphosphate + 2-Oxobutanoate => 2-(alpha-Hydroxypropyl)thiamine diphosphate. 2-Oxobutanoate + Thiamin diphosphate <=> 2-(alpha-Hydroxypropyl)thiamine diphosphate + CO2 (R10996, EC 1.2.4.4). Catalysed by 2-oxoisovalerate dehydrogenase E1 component subunit alpha: PpBr36_04299.
  2-(alpha-Hydroxypropyl)thiamine diphosphate + Enzyme N6-(lipoyl)lysine <=> Enzyme N6-(S-propyldihydrolipoyl)lysine + Thiamin diphosphate (R10997, EC 1.2.4.4). Catalysed by 2-oxoisovalerate dehydrogenase E1 component subunit alpha: PpBr36_04299.
  Enzyme N6-(S-propyldihydrolipoyl)lysine => Enzyme N6-(dihydrolipoyl)lysine + Propanoyl-CoA. Propanoyl-CoA + Enzyme N6-(dihydrolipoyl)lysine <=> CoA + Enzyme N6-(S-propyldihydrolipoyl)lysine (R10998, EC 2.3.1.168). Catalysed by 2-oxoisovalerate dehydrogenase E2 component (dihydrolipoyl transacylase): PpBr36_00235.
  Propanoate <=> Propanoyl phosphate. ATP + Propanoate <=> ADP + Propanoyl phosphate (R01353, EC 2.7.2.1). Catalysed by acetate kinase: PpBr36_05214.
  beta-Alanine <=> 3-Oxopropanoate. beta-Alanine + 2-Oxoglutarate <=> 3-Oxopropanoate + L-Glutamate (R00908, EC 2.6.1.19). Catalysed by 4-aminobutyrate aminotransferase / (S)-3-amino-2-methylpropionate transaminase: PpBr36_01176.
  Acetyl-CoA => Malonyl-CoA. ATP + Acetyl-CoA + HCO3- <=> ADP + Orthophosphate + Malonyl-CoA (R00742, EC 6.4.1.2). Catalysed by acetyl-CoA carboxylase / biotin carboxylase 1: PpBr36_02570.
  (S)-Methylmalonate semialdehyde => Propanoyl-CoA. (S)-Methylmalonate semialdehyde + CoA + NAD+ <=> Propanoyl-CoA + CO2 + NADH + H+ (R00935, EC 1.2.1.27). Catalysed by malonate-semialdehyde dehydrogenase (acetylating) / methylmalonate-semialdehyde dehydrogenase: PpBr36_01125.
  Succinate <=> Succinyl-CoA. GTP + Succinate + CoA <=> GDP + Orthophosphate + Succinyl-CoA (R00432, EC 6.2.1.4). Catalysed by succinyl-CoA synthetase alpha subunit: PpBr36_07931; succinyl-CoA synthetase beta subunit: PpBr36_07452.
  2-Hydroxybutanoic acid <=> 2-Oxobutanoate. 2-Hydroxybutanoic acid + NAD+ <=> 2-Oxobutanoate + NADH + H+ (R01000, EC 1.1.1.27). Catalysed by L-lactate dehydrogenase: PpBr36_00067.

The pathway described above: Propanoate metabolism - Pyricularia pennisetigena
KEGG pathway ppei00640
Class: Metabolism > Carbohydrate metabolism
